MapMan bin: Protein translocation > peroxisome > importomer translocation system > receptor monoubiquitination system > ubiquitin conjugating component Pex4
Species: Zostera marina
Database: MapMan bin assignment (PLAZA 5.0)
Identifier: 23.4.1.3.1
Parent bin: Protein translocation > peroxisome > importomer translocation system > receptor monoubiquitination system

Genes assigned to this bin (1):
- Zosma05g13540
